IMP biosynthesis via de novo pathway in Aeromicrobium yanjiei

Class: Purine metabolism. Proteins placed by automatic annotation (unreviewed entries).

Sub-pathway: IMP from 5-formamido-1-(5-phospho-D-ribosyl)imidazole-4-carboxamide
Step 1 of 1: IMP cyclohydrolase (EC 3.5.4.10); phosphoribosylaminoimidazolecarboxamide formyltransferase (EC 2.1.2.3). Genes: purH (GEV26_14475, A0A5Q2MMY1)
  IMP + H2O = 5-formamido-1-(5-phospho-D-ribosyl)imidazole-4-carboxamide [RHEA:18445]
  (6R)-10-formyltetrahydrofolate + 5-amino-1-(5-phospho-beta-D-ribosyl)imidazole-4-carboxamide = 5-formamido-1-(5-phospho-D-ribosyl)imidazole-4-carboxamide + (6S)-5,6,7,8-tetrahydrofolate [RHEA:22192]

Sub-pathway: N(1)-(5-phospho-D-ribosyl)glycinamide from 5-phospho-alpha-D-ribose 1-diphosphate
Step 1 of 2: amidophosphoribosyltransferase (EC 2.4.2.14). Genes: purF (GEV26_02025, A0A5Q2MEV6)
  5-phospho-beta-D-ribosylamine + L-glutamate + diphosphate = 5-phospho-alpha-D-ribose 1-diphosphate + L-glutamine + H2O [RHEA:14905]
Step 2 of 2: phosphoribosylamine--glycine ligase (EC 6.3.4.13). Genes: purD (GEV26_01890, A0A5Q2MAU6)
  5-phospho-beta-D-ribosylamine + glycine + ATP = N(1)-(5-phospho-beta-D-ribosyl)glycinamide + ADP + phosphate + H(+) [RHEA:17453]

Sub-pathway: N(2)-formyl-N(1)-(5-phospho-D-ribosyl)glycinamide from N(1)-(5-phospho-D-ribosyl)glycinamide (10-formyl THF route)
Step 1 of 1: phosphoribosylglycinamide formyltransferase 1 (EC 2.1.2.2). Genes: purN (GEV26_14480, A0A5Q2MLB1)
  N(1)-(5-phospho-beta-D-ribosyl)glycinamide + (6R)-10-formyltetrahydrofolate = N(2)-formyl-N(1)-(5-phospho-beta-D-ribosyl)glycinamide + (6S)-5,6,7,8-tetrahydrofolate + H(+) [RHEA:15053]

Sub-pathway: 5-amino-1-(5-phospho-D-ribosyl)imidazole from N(2)-formyl-N(1)-(5-phospho-D-ribosyl)glycinamide
Step 1 of 2: phosphoribosylformylglycinamidine synthase (EC 6.3.5.3). Genes: purL (GEV26_01995, A0A5Q2MEM8), purS (GEV26_01920, A0A5Q2MJW3)
  N(2)-formyl-N(1)-(5-phospho-beta-D-ribosyl)glycinamide + L-glutamine + ATP + H2O = 2-formamido-N(1)-(5-O-phospho-beta-D-ribosyl)acetamidine + L-glutamate + ADP + phosphate + H(+) [RHEA:17129]
Step 1 of 2: phosphoribosylformylglycinamidine synthase (EC 6.3.5.3); glutaminase (EC 3.5.1.2). Genes: purQ (GEV26_01925, A0A5Q2MEZ4)
  N(2)-formyl-N(1)-(5-phospho-beta-D-ribosyl)glycinamide + L-glutamine + ATP + H2O = 2-formamido-N(1)-(5-O-phospho-beta-D-ribosyl)acetamidine + L-glutamate + ADP + phosphate + H(+) [RHEA:17129]
  L-glutamine + H2O = L-glutamate + NH4(+) [RHEA:15889]
Step 2 of 2: phosphoribosylformylglycinamidine cyclo-ligase (EC 6.3.3.1). Genes: purM (GEV26_02030, A0A5Q2MJX8)
  2-formamido-N(1)-(5-O-phospho-beta-D-ribosyl)acetamidine + ATP = 5-amino-1-(5-phospho-beta-D-ribosyl)imidazole + ADP + phosphate + H(+) [RHEA:23032]

Sub-pathway: 5-amino-1-(5-phospho-D-ribosyl)imidazole-4-carboxylate from 5-amino-1-(5-phospho-D-ribosyl)imidazole (N5-CAIR route)
Step 1 of 2: 5-(carboxyamino)imidazole ribonucleotide synthase (EC 6.3.4.18). Genes: purK (GEV26_03520, A0A5Q2MKN8)
  5-amino-1-(5-phospho-beta-D-ribosyl)imidazole + hydrogencarbonate + ATP = 5-carboxyamino-1-(5-phospho-D-ribosyl)imidazole + ADP + phosphate + 2 H(+) [RHEA:19317]
Step 2 of 2: 5-(carboxyamino)imidazole ribonucleotide mutase (EC 5.4.99.18). Genes: purE (GEV26_03525, A0A5Q2MFR7)
  5-carboxyamino-1-(5-phospho-D-ribosyl)imidazole + H(+) = 5-amino-1-(5-phospho-D-ribosyl)imidazole-4-carboxylate [RHEA:13193]

Sub-pathway: 5-amino-1-(5-phospho-D-ribosyl)imidazole-4-carboxamide from 5-amino-1-(5-phospho-D-ribosyl)imidazole-4-carboxylate
Step 1 of 2: phosphoribosylaminoimidazolesuccinocarboxamide synthase (EC 6.3.2.6). Genes: purC (GEV26_01905, A0A5Q2MAV2)
  5-amino-1-(5-phospho-D-ribosyl)imidazole-4-carboxylate + L-aspartate + ATP = (2S)-2-[5-amino-1-(5-phospho-beta-D-ribosyl)imidazole-4-carboxamido]succinate + ADP + phosphate + 2 H(+) [RHEA:22628]
Step 2 of 2: adenylosuccinate lyase (EC 4.3.2.2). Genes: GEV26_01895 (A0A5Q2MIT8)
  N(6)-(1,2-dicarboxyethyl)-AMP = fumarate + AMP [RHEA:16853]
  (2S)-2-[5-amino-1-(5-phospho-beta-D-ribosyl)imidazole-4-carboxamido]succinate = 5-amino-1-(5-phospho-beta-D-ribosyl)imidazole-4-carboxamide + fumarate [RHEA:23920]

Sub-pathway: formate from 10-formyl-5,6,7,8-tetrahydrofolate
Step 1 of 1: formyltetrahydrofolate deformylase (EC 3.5.1.10). Genes: purU (GEV26_13515, A0A5Q2MGM9), purU (GEV26_03185, A0A5Q2MKJ0)
  (6R)-10-formyltetrahydrofolate + H2O = (6S)-5,6,7,8-tetrahydrofolate + formate + H(+) [RHEA:19833]
